AGORA2 Campylobacter ureolyticus CIT007: NAD metabolism
Organism: Campylobacter ureolyticus CIT007
10 reactions and 6 genes.

1. NAD Kinase, EC 2.7.1.23
   ATP + NAD+ -> ADP + H+ + NADP+  (cytosol)
   Genes: Campylobacter_ureolyticus_CIT007__.RAST.CDS.1511
   Rhea 18632; KEGG R00104; MetaNetX MNXR101882

2. NAD kinase (dTTP), EC 2.7.1.23
   dTTP + NAD+ -> dTDP + H+ + NADP+  (cytosol)
   Genes: Campylobacter_ureolyticus_CIT007__.RAST.CDS.1511
   MetaNetX MNXR94325

3. Nicotinate-Nucleotide Diphosphorylase (Carboxylating), EC 2.4.2.19
   2 H+ + 5-Phospho-alpha-D-ribose 1-diphosphate + quinolinate(2-) -> CO2 + Nicotinate D-ribonucleotide + Diphosphate  (cytosol)
   Genes: Campylobacter_ureolyticus_CIT007__.RAST.CDS.1336
   Rhea 12736; KEGG R03348; MetaNetX MNXR101980

4. Nicotinate-Nucleotide Adenylyltransferase, EC 2.7.7.1, 2.7.7.18
   ATP + H+ + Nicotinate D-ribonucleotide -> Deamino-NAD+ + Diphosphate  (cytosol)
   Rhea 22863; KEGG R03005; MetaNetX MNXR101978

5. NAD synthase (nh3), EC 6.3.1.5, 6.3.5.1
   ATP + Deamino-NAD+ + Ammonium -> AMP + H+ + NAD+ + Diphosphate  (cytosol)
   Genes: Campylobacter_ureolyticus_CIT007__.RAST.CDS.1266
   Rhea 21191; KEGG R00189; MetaNetX MNXR101897

6. Nicotinate-nucleotide dimethylbenzimidazole phosphoribosyltransferase, EC 2.4.2.21
   5,6-Dimethylbenzimidazole + Nicotinate D-ribonucleotide -> N1-(5-Phospho-alpha-D-ribosyl)-5,6-dimethylbenzimidazole + H+ + Nicotinate  (cytosol)
   MetaNetX MNXR3837

7. NAPRTase, EC 2.4.2.11
   H+ + Nicotinate + 5-Phospho-alpha-D-ribose 1-diphosphate -> Nicotinate D-ribonucleotide + Diphosphate  (cytosol)
   Genes: Campylobacter_ureolyticus_CIT007__.RAST.CDS.1374
   MetaNetX MNXR101910

8. nucleotide phosphatase, EC 2.4.2.1
   H+ + Nicotinate + alpha-D-Ribose 1-phosphate <-> Nicotinate D-ribonucleoside + phosphate  (cytosol)
   Genes: Campylobacter_ureolyticus_CIT007__.RAST.CDS.625
   MetaNetX MNXR3856

9. Purine-Nucleoside Phosphorylase, EC 2.4.2.-, 2.4.2.1
   phosphate + N-Ribosylnicotinamide <-> H+ + Nicotinamide + alpha-D-Ribose 1-phosphate  (cytosol)
   Genes: Campylobacter_ureolyticus_CIT007__.RAST.CDS.625
   KEGG R02294; MetaNetX MNXR103048

10. nicotinamidase, EC 3.5.1.19
   H2O + Nicotinamide -> Nicotinate + Ammonium  (cytosol)
   Genes: Campylobacter_ureolyticus_CIT007__.RAST.CDS.1337
   MetaNetX MNXR83458

Genes: Campylobacter_ureolyticus_CIT007__.RAST.CDS.1511, Campylobacter_ureolyticus_CIT007__.RAST.CDS.1266, Campylobacter_ureolyticus_CIT007__.RAST.CDS.1374, Campylobacter_ureolyticus_CIT007__.RAST.CDS.1337, Campylobacter_ureolyticus_CIT007__.RAST.CDS.1336, Campylobacter_ureolyticus_CIT007__.RAST.CDS.625